GDP-alpha-D-mannose biosynthesis in Neurospora tetrasperma FGSC 2508

Class: Nucleotide-sugar biosynthesis. Proteins placed by automatic annotation (unreviewed entries).

Sub-pathway: alpha-D-mannose 1-phosphate from D-fructose 6-phosphate
Step 1 of 2: mannose-6-phosphate isomerase (EC 5.3.1.8). Genes: NEUTE1DRAFT_119344 (F8MEZ4), NEUTE1DRAFT_67472 (F8MUG0)
  D-mannose 6-phosphate = D-fructose 6-phosphate [RHEA:12356]
Step 2 of 2: phosphomannomutase (EC 5.4.2.8). Genes: NEUTE1DRAFT_118568 (F8N4P7)
  alpha-D-mannose 1-phosphate = D-mannose 6-phosphate [RHEA:11140]

Sub-pathway: GDP-alpha-D-mannose from alpha-D-mannose 1-phosphate (GTP route)
Step 1 of 1: mannose-1-phosphate guanylyltransferase (EC 2.7.7.13). Genes: NEUTE1DRAFT_88199 (F8MV38)
  alpha-D-mannose 1-phosphate + GTP + H(+) = GDP-alpha-D-mannose + diphosphate [RHEA:15229]
